# alpha-Linolenic acid metabolism - Capnocytophaga sp. H4358
KEGG pathway caph00592
Organism: Capnocytophaga sp. H4358 (Prokaryotes > Bacteria > Bacteroidota > Capnocytophaga)
Projected from a reference pathway through KEGG orthologs, so not all of it need apply to this organism.
Class: Metabolism > Lipid metabolism

Reactions
* 3-Oxo-OPC8-CoA => OPC6-CoA. OPC6-CoA + Acetyl-CoA <=> CoA + 3-Oxo-OPC8-CoA (R07891, EC 2.3.1.16). Catalysed by acetyl-CoA acyltransferase: CGC49_01220.
* 3-Oxo-OPC6-CoA => OPC4-CoA. OPC4-CoA + Acetyl-CoA <=> CoA + 3-Oxo-OPC6-CoA (R07895, EC 2.3.1.16). Catalysed by acetyl-CoA acyltransferase: CGC49_01220.
* 3-Oxo-OPC4-CoA => (+)-7-Isojasmonic acid CoA. (+)-7-Isojasmonic acid CoA + Acetyl-CoA <=> CoA + 3-Oxo-OPC4-CoA (R07899, EC 2.3.1.16). Catalysed by acetyl-CoA acyltransferase: CGC49_01220.
* Phosphatidylcholine => (9Z,12Z,15Z)-Octadecatrienoic acid. Phosphatidylcholine + H2O <=> 1-Acyl-sn-glycero-3-phosphocholine + (9Z,12Z,15Z)-Octadecatrienoic acid (R07859, EC 3.1.1.4). Catalysed by phospholipase A1/A2: CGC49_03140.
* Phosphatidylcholine => (9Z,12Z,15Z)-Octadecatrienoic acid. Phosphatidylcholine + H2O <=> 2-Acyl-sn-glycero-3-phosphocholine + (9Z,12Z,15Z)-Octadecatrienoic acid (R07860, EC 3.1.1.32). Catalysed by phospholipase A1/A2: CGC49_03140.
